Organism: [Ruminococcus] lactaris ATCC 29176. Proteins placed by automatic annotation (unreviewed entries).

Sub-pathway: AMP from IMP
Step 1 of 2: adenylosuccinate synthase (EC 6.3.4.4). Genes: purA (RUMLAC_00138, B5CL19)
  IMP + L-aspartate + GTP = N(6)-(1,2-dicarboxyethyl)-AMP + GDP + phosphate + 2 H(+) [RHEA:15753]
Step 2 of 2: adenylosuccinate lyase (EC 4.3.2.2). Genes: purB (RUMLAC_01895, B5CQZ6)
  (2S)-2-[5-amino-1-(5-phospho-beta-D-ribosyl)imidazole-4-carboxamido]succinate = 5-amino-1-(5-phospho-beta-D-ribosyl)imidazole-4-carboxamide + fumarate [RHEA:23920]
  N(6)-(1,2-dicarboxyethyl)-AMP = fumarate + AMP [RHEA:16853]

Pathway: AMP biosynthesis via de novo pathway (purine metabolism) in [Ruminococcus] lactaris ATCC 29176.
